# Carbon fixation pathways in prokaryotes - Caldicellulosiruptor naganoensis
KEGG pathway cnag00720
Organism: Caldicellulosiruptor naganoensis (Prokaryotes > Bacteria > other Bacillota > Caldicellulosiruptor)
Derived from the reference map by orthology, which does not show that the pathway is active here.
Only part of this genome's gene assignments is listed here.
Class: Metabolism > Energy metabolism

Phosphate acetyltransferase-acetate kinase pathway, acetyl-CoA => acetate (module M00579, complete in this genome):
(1) Acetyl-CoA <=> Acetyl phosphate. Acetyl-CoA + Orthophosphate <=> CoA + Acetyl phosphate (R00230, EC 2.3.1.8). Catalysed by phosphate acetyltransferase: pta (OTJ99_001221).
(2) Acetyl phosphate <=> Acetate. ATP + Acetate <=> ADP + Acetyl phosphate (R00315, EC 2.7.2.1). Catalysed by acetate kinase: OTJ99_001222.

Further reactions:
Fumarate <=> (S)-Malate. (S)-Malate <=> Fumarate + H2O (R01082, EC 4.2.1.2). Catalysed by fumarate hydratase subunit alpha: OTJ99_002454; fumarate hydratase subunit beta: OTJ99_002123.
Acetyl-CoA => Pyruvate. 2 Reduced ferredoxin + Acetyl-CoA + CO2 + 2 H+ <=> 2 Oxidized ferredoxin + Pyruvate + CoA (R01196, EC 1.2.7.1, 1.2.7.11). Catalysed by pyruvate ferredoxin oxidoreductase alpha subunit: OTJ99_001020, porA (OTJ99_001814); pyruvate ferredoxin oxidoreductase beta subunit: OTJ99_001813; pyruvate ferredoxin oxidoreductase delta subunit: OTJ99_001815; pyruvate ferredoxin oxidoreductase gamma subunit: OTJ99_001019, OTJ99_001816; 2-oxoglutarate/2-oxoacid ferredoxin oxidoreductase subunit alpha: OTJ99_001733; 2-oxoglutarate/2-oxoacid ferredoxin oxidoreductase subunit beta: OTJ99_001732.
Pyruvate => Phosphoenolpyruvate. ATP + Pyruvate + Orthophosphate <=> AMP + Phosphoenolpyruvate + Diphosphate (R00206, EC 2.7.9.1). Catalysed by pyruvate, orthophosphate dikinase: ppdK (OTJ99_001313).
Succinyl-CoA => 2-Oxoglutarate. 2 Reduced ferredoxin + Succinyl-CoA + CO2 + 2 H+ <=> 2 Oxidized ferredoxin + 2-Oxoglutarate + CoA (R01197, EC 1.2.7.11, 1.2.7.3). Catalysed by 2-oxoglutarate/2-oxoacid ferredoxin oxidoreductase subunit alpha: OTJ99_001733; 2-oxoglutarate/2-oxoacid ferredoxin oxidoreductase subunit beta: OTJ99_001732; 2-oxoglutarate ferredoxin oxidoreductase subunit delta: OTJ99_001734; 2-oxoglutarate ferredoxin oxidoreductase subunit gamma: OTJ99_001731.
Isocitrate => cis-Aconitate. Isocitrate <=> cis-Aconitate + H2O (R01900, EC 4.2.1.3). Catalysed by aconitate hydratase A / 2-methylisocitrate dehydratase: OTJ99_002111.
cis-Aconitate => Citrate. Citrate <=> cis-Aconitate + H2O (R01325, EC 4.2.1.3). Catalysed by aconitate hydratase A / 2-methylisocitrate dehydratase: OTJ99_002111.
CO2 => CO. CO + H2O + 2 Oxidized ferredoxin <=> CO2 + 2 Reduced ferredoxin + 2 H+ (R07157, EC 1.2.7.4). Catalysed by anaerobic carbon-monoxide dehydrogenase iron sulfur subunit: OTJ99_000736, OTJ99_002180.
Formate + Tetrahydrofolate => 10-Formyltetrahydrofolate. Tetrahydrofolate + Formate + ATP <=> ADP + Orthophosphate + 10-Formyltetrahydrofolate (R00943, EC 6.3.4.3). Catalysed by formate--tetrahydrofolate ligase: OTJ99_000570.
10-Formyltetrahydrofolate => 5,10-Methenyltetrahydrofolate. 5,10-Methenyltetrahydrofolate + H2O <=> 10-Formyltetrahydrofolate + H+ (R01655, EC 3.5.4.9). Catalysed by methylenetetrahydrofolate dehydrogenase (NADP+) / methenyltetrahydrofolate cyclohydrolase: folD (OTJ99_001127).
5,10-Methenyltetrahydrofolate => 5,10-Methylenetetrahydrofolate. 5,10-Methylenetetrahydrofolate + NADP+ <=> 5,10-Methenyltetrahydrofolate + NADPH (R01220, EC 1.5.1.5). Catalysed by methylenetetrahydrofolate dehydrogenase (NADP+) / methenyltetrahydrofolate cyclohydrolase: folD.

Modules complete in this genome:
Phosphate acetyltransferase-acetate kinase pathway, acetyl-CoA => acetate (M00579)
